# Non-homologous end-joining - Desulfosporosinus orientis
KEGG pathway dor03450
Organism: Desulfosporosinus orientis (Prokaryotes > Bacteria > Clostridia > Desulfosporosinus)
Derived from the reference map by orthology, which does not show that the pathway is active here.
Class: Genetic Information Processing > Replication and repair

Nonhomologous end joining (NHEJ) eliminates DNA double-strand breaks (DSBs) by direct ligation. NHEJ involves binding of the KU heterodimer to double-stranded DNA ends, recruitment of DNA-PKcs (MRX complex in yeast), processing of ends, and recruitment of the DNA ligase IV (LIG4)-XRCC4 complex, which brings about ligation. A recent study shows that bacteria accomplish NHEJ using just two proteins (Ku and DNA ligase), whereas eukaryotes require many factors. NHEJ repairs DSBs at all stages of the cell cycle, bringing about the ligation of two DNA DSBs without the need for sequence homology, and so is error-prone.

## Genes
- Desor_4657: Ku protein [K10979]
- Desor_2615: DNA ligase D [K01971; EC 6.5.1.1]
